Organism: Saccharum spontaneum
Source: WildsugarcaneCyc enzyme list, placed on PMN pathways by enzyme name (computationally predicted pathway/genome database)

Steps:
1. 5-phospho-α-D-ribose 1-diphosphate + uracil => diphosphate + UMP (EC 2.4.2.9)
   enzyme: uracil phosphoribosyltransferase, encoded by SSPON.04G0021210-2D, SSPON.02G0010890-1A, SSPON.07G0006570-1A, SSPON.02G0032520-1A, SSPON.07G0006570-1T, SSPON.07G0006570-2C, SSPON.02G0010890-2B, SSPON.02G0010890-2P, SSPON.02G0010890-1P, SSPON.07G0006570-3D, SSPON.02G0010890-3P, SSPON.02G0032520-2B, SSPON.06G0022520-1B, SSPON.02G0010890-3C, SSPON.06G0022520-2C, SSPON.02G0010890-4D, SSPON.04G0021210-1A, SSPON.02G0032520-3D
2. ATP + UMP => ADP + UDP (EC 2.7.4.22, 2.7.4.14)
   enzyme: UMP kinase, encoded by SSPON.05G0012110-1A, SSPON.05G0012110-2B, SSPON.05G0027890-1B, SSPON.03G0038260-1C, SSPON.03G0038260-1P, SSPON.07G0026250-1B, SSPON.07G0026250-2C, SSPON.05G0012110-3D, SSPON.05G0027890-2D, SSPON.06G0000670-1A, SSPON.07G0026250-3D, SSPON.06G0000670-2B, SSPON.03G0038260-2D, SSPON.08G0024280-1B, SSPON.04G0002160-1A, SSPON.08G0024280-2D, SSPON.04G0002160-1T, SSPON.04G0002160-2B, SSPON.04G0002160-3C
3. ATP + UDP => ADP + UTP (EC 2.7.4.6)
   no enzyme is linked to this step in the database
4. ATP + UTP + L-glutamine + H2O => 2 H+ + ADP + phosphate + CTP + L-glutamate (EC 6.3.4.2)
   enzyme: CTP synthetase, encoded by SSPON.03G0010050-1A, SSPON.06G0013500-4D, SSPON.05G0019820-1A, SSPON.07G0001680-1A, SSPON.03G0032520-1B, SSPON.07G0001680-1P, SSPON.05G0019820-2B, SSPON.07G0001680-2B, SSPON.02G0028480-1A, SSPON.03G0037190-1B, SSPON.03G0010050-2C, SSPON.03G0010050-3D, SSPON.03G0032520-2C, SSPON.03G0037190-2C, SSPON.07G0001680-3D, SSPON.01G0000020-1A, SSPON.03G0032520-3D, SSPON.02G0028480-2C

Genes (55): SSPON.04G0021210-2D, SSPON.02G0010890-1A, SSPON.07G0006570-1A, SSPON.02G0032520-1A, SSPON.07G0006570-1T, SSPON.07G0006570-2C, SSPON.02G0010890-2B, SSPON.02G0010890-2P, SSPON.02G0010890-1P, SSPON.07G0006570-3D, SSPON.02G0010890-3P, SSPON.02G0032520-2B, SSPON.06G0022520-1B, SSPON.02G0010890-3C, SSPON.06G0022520-2C, SSPON.02G0010890-4D, SSPON.04G0021210-1A, SSPON.02G0032520-3D, SSPON.05G0012110-1A, SSPON.05G0012110-2B, SSPON.05G0027890-1B, SSPON.03G0038260-1C, SSPON.03G0038260-1P, SSPON.07G0026250-1B, SSPON.07G0026250-2C, SSPON.05G0012110-3D, SSPON.05G0027890-2D, SSPON.06G0000670-1A, SSPON.07G0026250-3D, SSPON.06G0000670-2B, SSPON.03G0038260-2D, SSPON.08G0024280-1B, SSPON.04G0002160-1A, SSPON.08G0024280-2D, SSPON.04G0002160-1T, SSPON.04G0002160-2B, SSPON.04G0002160-3C, SSPON.03G0010050-1A, SSPON.06G0013500-4D, SSPON.05G0019820-1A, SSPON.07G0001680-1A, SSPON.03G0032520-1B, SSPON.07G0001680-1P, SSPON.05G0019820-2B, SSPON.07G0001680-2B, SSPON.02G0028480-1A, SSPON.03G0037190-1B, SSPON.03G0010050-2C, SSPON.03G0010050-3D, SSPON.03G0032520-2C, SSPON.03G0037190-2C, SSPON.07G0001680-3D, SSPON.01G0000020-1A, SSPON.03G0032520-3D, SSPON.02G0028480-2C

The pathway described above is: superpathway of pyrimidine nucleobases salvage

Identifier: PWY-7208
Pathway class: Pyrimidine Nucleotide Salvage
Sub-pathways: pyrimidine nucleobases salvage I; UTP and CTP de novo biosynthesis
Evidence in the reference record: computational

Summary (from the reference record of this pathway):
General Background The essential ribonucleoside triphosphates (UTP and CTP) can be synthesized either de novo (see superpathway of pyrimidine ribonucleotides de novo biosynthesis) or by utilizing free pyrimidine bases (uracil and cytosine) or their nucleosides (uridine and cytidine) by importing them from the environment. Both free bases and nucleosides can be imported into the cell by specialized transporters [PMID 8982282, 22616996, 22857534]. On the other hand, nucleotides (which are phosphorylated) can not be imported due to their negative charge, and thus can not be salvaged from the environment. Salvage is very important for many types of organisms and cells. Studies with the plant Arabidopsis thaliana showed that uracil salvage is necessary for early development [PMID 19563437] and that uridine salvage plays a crucial role in photoassimilate allocation and partioning [PMID 21828290]. The inability to salvage uracil caused a light-dependent dramatic pale-green to albino phenotype, dwarfism and the inability to produce viable progeny in loss-of-function mutants [PMID 19563437]. In mammals it is generally accepted that only the liver and kidney maintain de novo pyrimidine and purine synthesis, and supply other tissues and organs, including the brain, with pyrimidine nucleosides (mainly uridine) and purine nucleosides and bases for nucleotide synthesis [PMID 11782482, 15772079, 16769123]. Any of the pyrimidine bases and pyrimidine nucleosides can in theory serve as a total source of pyrimidine for ribonucleoside triphosphates biosynthesis (and subsequently for deoxyribonucleoside triphosphates synthesis). It is well documented that yeast prefer to salvage nucleobases, while animals prefer the salvage of nucleosides. About This Pathway The key enzyme in the salvage of the pyrimidine nucleobase uracil is (uracil phosphoribosyltransferase (EC 2.4.2.9) (UPRT), which transfers a phosphoribosyl group from 5-phospho-α-D-ribose 1-diphosphate (PRPP) to uracil, generating UMP in a single step. The enzyme is found in archaea, bacteria, lower eukaryotes and plants [PMID 16660311, 216696, 2189783, 8856065, 11773618, 14658380]. This pathway was shown to be the major route for uracil salvage in potato tubers [PMID 12244448]. Mammals lack the enzyme, and thereby are unable to perform the one-step salvage of uracil [PMID 15685165] and are limited to recycling pyrimidine nucleosides via uridine kinases (see pyrimidine ribonucleosides salvage I). Some archaea, bacteria and lower eukaryotes that possess the enzyme cytosine deaminase (EC 3.5.4.1) are also able to salvage exogenously supplied cytosine by converting it to uracil (see pyrimidine nucleobases salvage II). Once the nucleobases are converted to UMP, it can be phosphorylated to form the RNA building blocks UTP and CTP by the enzymes that participate in the de novo biosynthetic pathway, as described in the pathway UTP and CTP de novo biosynthesis.
